Organism: Phlebiopsis gigantea 11061_1 CR5-6. Proteins placed by automatic annotation (unreviewed entries).

Member: UDP-N-acetylglucosamine--dolichyl-phosphate N-acetylglucosaminephosphotransferase (EC 2.7.8.15). Genes: PHLGIDRAFT_109251 (A0A0C3RUH8)
  a di-trans,poly-cis-dolichyl phosphate + UDP-N-acetyl-alpha-D-glucosamine = an N-acetyl-alpha-D-glucosaminyl-diphospho-di-trans,poly-cis-dolichol + UMP [RHEA:13289]
Member: dolichyldiphosphatase (EC 3.6.1.43). Genes: PHLGIDRAFT_112248 (A0A0C3S064)
  a di-trans,poly-cis-dolichyl diphosphate + H2O = a di-trans,poly-cis-dolichyl phosphate + phosphate + H(+) [RHEA:14385]
Member: dolichyl-phosphate-mannose--protein mannosyltransferase (EC 2.4.1.109). Genes: PHLGIDRAFT_61162 (A0A0C3P487), PHLGIDRAFT_34805 (A0A0C3SA34), PHLGIDRAFT_126730 (A0A0C3SA50)
  a di-trans,poly-cis-dolichyl beta-D-mannosyl phosphate + L-seryl-[protein] = 3-O-(alpha-D-mannosyl)-L-seryl-[protein] + a di-trans,poly-cis-dolichyl phosphate + H(+) [RHEA:17377]
  a di-trans,poly-cis-dolichyl beta-D-mannosyl phosphate + L-threonyl-[protein] = 3-O-(alpha-D-mannosyl)-L-threonyl-[protein] + a di-trans,poly-cis-dolichyl phosphate + H(+) [RHEA:53396]
Member: dolichyl-phosphate beta-D-mannosyltransferase (EC 2.4.1.83). Genes: PHLGIDRAFT_86783 (A0A0C3SD35)
  a di-trans,poly-cis-dolichyl phosphate + GDP-alpha-D-mannose = a di-trans,poly-cis-dolichyl beta-D-mannosyl phosphate + GDP [RHEA:21184]
Member: dolichyl-diphosphooligosaccharide--protein glycotransferase (EC 2.4.99.18). Genes: PHLGIDRAFT_129923 (A0A0C3S602)
  a di-trans,poly-cis-dolichyl diphosphooligosaccharide + L-asparaginyl-[protein] = N(4)-(oligosaccharide-(1->4)-N-acetyl-beta-D-glucosaminyl-(1->4)-N-acetyl-beta-D-glucosaminyl)-L-asparaginyl-[protein] + a di-trans,poly-cis-dolichyl diphosphate + H(+) [RHEA:22980]
Member: GDP-Man:Man1GlcNAc2-PP-dolichol alpha-1,3-mannosyltransferase (EC 2.4.1.132); GDP-Man:Man2GlcNAc2-PP-dolichol alpha-1,6-mannosyltransferase (EC 2.4.1.257). Genes: PHLGIDRAFT_511862 (A0A0C3NQN1)
  a beta-D-Man-(1->4)-beta-D-GlcNAc-(1->4)-alpha-D-GlcNAc-diphospho-di-trans,poly-cis-dolichol + GDP-alpha-D-mannose = an alpha-D-Man-(1->3)-beta-D-Man-(1->4)-beta-D-GlcNAc-(1->4)-alpha-D-GlcNAc-diphospho-di-trans,poly-cis-dolichol + GDP + H(+) [RHEA:29515]
  an alpha-D-Man-(1->3)-beta-D-Man-(1->4)-beta-D-GlcNAc-(1->4)-alpha-D-GlcNAc-diphospho-di-trans,poly-cis-dolichol + GDP-alpha-D-mannose = an alpha-D-Man-(1->3)-[alpha-D-Man-(1->6)]-beta-D-Man-(1->4)-beta-D-GlcNAc-(1->4)-alpha-D-GlcNAc-diphospho-di-trans,poly-cis-dolichol + GDP + H(+) [RHEA:29519]
Member: GDP-Man:Man3GlcNAc2-PP-dolichol alpha-1,2-mannosyltransferase (EC 2.4.1.131). Genes: PHLGIDRAFT_74633 (A0A0C3S4T2)
  an alpha-D-Man-(1->3)-[alpha-D-Man-(1->6)]-beta-D-Man-(1->4)-beta-D-GlcNAc-(1->4)-alpha-D-GlcNAc-diphospho-di-trans,poly-cis-dolichol + 2 GDP-alpha-D-mannose = an alpha-D-Man-(1->2)-alpha-D-Man-(1->2)-alpha-D-Man-(1->3)-[alpha-D-Man-(1->6)]-beta-D-Man-(1->4)-beta-D-GlcNAc-(1->4)-alpha-D-GlcNAc-diphospho-di-trans,poly-cis-dolichol + 2 GDP + 2 H(+) [RHEA:29523]
Member: dolichyl-P-Man:Man5GlcNAc2-PP-dolichol alpha-1,3-mannosyltransferase (EC 2.4.1.258). Genes: PHLGIDRAFT_104764 (A0A0C3S048)
  an alpha-D-Man-(1->2)-alpha-D-Man-(1->2)-alpha-D-Man-(1->3)-[alpha-D-Man-(1->6)]-beta-D-Man-(1->4)-beta-D-GlcNAc-(1->4)-alpha-D-GlcNAc-diphospho-di-trans,poly-cis-dolichol + a di-trans,poly-cis-dolichyl beta-D-mannosyl phosphate = an alpha-D-Man-(1->2)-alpha-D-Man-(1->2)-alpha-D-Man-(1->3)-[alpha-D-Man-(1->3)-alpha-D-Man-(1->6)]-beta-D-Man-(1->4)-beta-D-GlcNAc-(1->4)-alpha-D-GlcNAc-diphospho-di-trans,poly-cis-dolichol + a di-trans,poly-cis-dolichyl phosphate + H(+) [RHEA:29527]
Member: dolichyl-P-Man:Man7GlcNAc2-PP-dolichol alpha-1,6-mannosyltransferase (EC 2.4.1.260). Genes: PHLGIDRAFT_436762 (A0A0C3S667)
  an alpha-D-Man-(1->2)-alpha-D-Man-(1->2)-alpha-D-Man-(1->3)-[alpha-D-Man-(1->2)-alpha-D-Man-(1->3)-alpha-D-Man-(1->6)]-beta-D-Man-(1->4)-beta-D-GlcNAc-(1->4)-alpha-D-GlcNAc-diphospho-di-trans,poly-cis-dolichol + a di-trans,poly-cis-dolichyl beta-D-mannosyl phosphate = an alpha-D-Man-(1->2)-alpha-D-Man-(1->2)-alpha-D-Man-(1->3)-[alpha-D-Man-(1->2)-alpha-D-Man-(1->3)-[alpha-D-Man-(1->6)]-alpha-D-Man-(1->6)]-beta-D-Man-(1->4)-beta-D-GlcNAc-(1->4)-alpha-D-GlcNAc-diphospho-di-trans,poly-cis-dolichol + a di-trans,poly-cis-dolichyl phosphate + H(+) [RHEA:29535]
Member: dolichyl-P-Glc:Glc1Man9GlcNAc2-PP-dolichol alpha-1,3-glucosyltransferase (EC 2.4.1.265). Genes: PHLGIDRAFT_61325 (A0A0C3SEE7)
  an alpha-D-Glc-(1->3)-alpha-D-Man-(1->2)-alpha-D-Man-(1->2)-alpha-D-Man-(1->3)-[alpha-D-Man-(1->2)-alpha-D-Man-(1->3)-[alpha-D-Man-(1->2)-alpha-D-Man-(1->6)]-alpha-D-Man-(1->6)]-beta-D-Man-(1->4)-beta-D-GlcNAc-(1->4)-alpha-D-GlcNAc-diphospho-di-trans,poly-cis-dolichol + a di-trans,poly-cis-dolichyl beta-D-glucosyl phosphate = an alpha-D-Glc-(1->3)-alpha-D-Glc-(1->3)-alpha-D-Man-(1->2)-alpha-D-Man-(1->2)-alpha-D-Man-(1->3)-[alpha-D-Man-(1->2)-alpha-D-Man-(1->3)-[alpha-D-Man-(1->2)-alpha-D-Man-(1->6)]-alpha-D-Man-(1->6)]-beta-D-Man-(1->4)-beta-D-GlcNAc-(1->4)-alpha-D-GlcNAc-diphospho-di-trans,poly-cis-dolichol + a di-trans,poly-cis-dolichyl phosphate + H(+) [RHEA:31307]
Member: ditrans,polycis-polyprenyl diphosphate synthase [(2E,6E)-farnesyl diphosphate specific] (EC 2.5.1.87). Genes: PHLGIDRAFT_124784 (A0A0C3SF30)
  n isopentenyl diphosphate + (2E,6E)-farnesyl diphosphate = a di-trans,poly-cis-polyprenyl diphosphate + n diphosphate [RHEA:53008]
Other members. Genes: PHLGIDRAFT_79728 (A0A0C3NBZ9), PHLGIDRAFT_115994 (A0A0C3NWR2), PHLGIDRAFT_104788 (A0A0C3RZY8), PHLGIDRAFT_115718 (A0A0C3S3G3), PHLGIDRAFT_82347 (A0A0C3S705), PHLGIDRAFT_30205 (A0A0C3S7Y1), PHLGIDRAFT_311507 (A0A0C3SDC7), PHLGIDRAFT_18337 (A0A0C3SE69)

Pathway: protein glycosylation (protein modification) in Phlebiopsis gigantea 11061_1 CR5-6.
